# Lysine biosynthesis - Burkholderia mayonis
KEGG pathway buu00300
Organism: Burkholderia mayonis (Prokaryotes > Bacteria > Betaproteobacteria > Burkholderia)
The steps and any description are KEGG's general ones. This genome's genes are matched to them by orthology.
Class: Metabolism > Amino acid metabolism

[Lysine biosynthesis, succinyl-DAP pathway, aspartate => lysine (module M00016, complete in this genome)]
(1) L-Aspartate => 4-Phospho-L-aspartate. ATP + L-Aspartate <=> ADP + 4-Phospho-L-aspartate (R00480, EC 2.7.2.4). Catalysed by aspartate kinase: WS70_06560.
(2) 4-Phospho-L-aspartate => L-Aspartate 4-semialdehyde. L-Aspartate 4-semialdehyde + Orthophosphate + NADP+ <=> 4-Phospho-L-aspartate + NADPH + H+ (R02291, EC 1.2.1.11). Catalysed by aspartate-semialdehyde dehydrogenase: WS70_25940.
(3) L-Aspartate 4-semialdehyde => (2S,4S)-4-Hydroxy-2,3,4,5-tetrahydrodipicolinate. L-Aspartate 4-semialdehyde + Pyruvate <=> (2S,4S)-4-Hydroxy-2,3,4,5-tetrahydrodipicolinate + H2O (R10147, EC 4.3.3.7). Catalysed by 4-hydroxy-tetrahydrodipicolinate synthase: WS70_06445, WS70_15710.
(4) (2S,4S)-4-Hydroxy-2,3,4,5-tetrahydrodipicolinate => 2,3,4,5-Tetrahydrodipicolinate. 2,3,4,5-Tetrahydrodipicolinate + NAD+ + H2O <=> (2S,4S)-4-Hydroxy-2,3,4,5-tetrahydrodipicolinate + NADH + H+ (R04198, EC 1.17.1.8). Catalysed by 4-hydroxy-tetrahydrodipicolinate reductase: WS70_03075. Alternatively: 2,3,4,5-Tetrahydrodipicolinate + NADP+ + H2O <=> (2S,4S)-4-Hydroxy-2,3,4,5-tetrahydrodipicolinate + NADPH + H+ (R04199, EC 1.17.1.8). Catalysed by 4-hydroxy-tetrahydrodipicolinate reductase: WS70_03075.
(5) 2,3,4,5-Tetrahydrodipicolinate => N-Succinyl-2-L-amino-6-oxoheptanedioate. Succinyl-CoA + 2,3,4,5-Tetrahydrodipicolinate + H2O <=> CoA + N-Succinyl-2-L-amino-6-oxoheptanedioate (R04365, EC 2.3.1.117). Catalysed by 2,3,4,5-tetrahydropyridine-2,6-dicarboxylate N-succinyltransferase: WS70_06820.
(6) N-Succinyl-2-L-amino-6-oxoheptanedioate <=> N-Succinyl-LL-2,6-diaminoheptanedioate. N-Succinyl-LL-2,6-diaminoheptanedioate + 2-Oxoglutarate <=> N-Succinyl-2-L-amino-6-oxoheptanedioate + L-Glutamate (R04475, EC 2.6.1.17). Catalysed by acetylornithine/N-succinyldiaminopimelate aminotransferase: argD (WS70_04675); N-succinyldiaminopimelate aminotransferase: WS70_06825.
(7) N-Succinyl-LL-2,6-diaminoheptanedioate => LL-2,6-Diaminoheptanedioate. N-Succinyl-LL-2,6-diaminoheptanedioate + H2O <=> Succinate + LL-2,6-Diaminoheptanedioate (R02734, EC 3.5.1.18). Catalysed by succinyl-diaminopimelate desuccinylase: WS70_06810.
(8) LL-2,6-Diaminoheptanedioate <=> meso-2,6-Diaminoheptanedioate (R02735, EC 5.1.1.7). Catalysed by diaminopimelate epimerase: WS70_16595.
(9) meso-2,6-Diaminoheptanedioate => L-Lysine. meso-2,6-Diaminoheptanedioate <=> L-Lysine + CO2 (R00451, EC 4.1.1.20). Catalysed by diaminopimelate decarboxylase: WS70_01760, WS70_18910.

[Further reactions]
- 2-Oxoadipate <=> L-2-Aminoadipate. L-2-Aminoadipate + 2-Oxoglutarate <=> 2-Oxoadipate + L-Glutamate (R01939, EC 2.6.1.39). Catalysed by 2-aminoadipate transaminase: WS70_12340, WS70_24920.
- meso-2,6-Diaminoheptanedioate => UDP-N-acetylmuramoyl-L-alanyl-gamma-D-glutamyl-meso-2,6-diaminopimelate. ATP + UDP-N-acetylmuramoyl-L-alanyl-D-glutamate + meso-2,6-Diaminoheptanedioate <=> ADP + Orthophosphate + UDP-N-acetylmuramoyl-L-alanyl-gamma-D-glutamyl-meso-2,6-diaminopimelate (R02788, EC 6.3.2.13). Catalysed by UDP-N-acetylmuramoyl-L-alanyl-D-glutamate--2,6-diaminopimelate ligase: WS70_02575.
- UDP-N-acetylmuramoyl-L-alanyl-gamma-D-glutamyl-meso-2,6-diaminopimelate => UDP-N-acetylmuramoyl-L-alanyl-D-glutamyl-6-carboxy-L-lysyl-D-alanyl-D-alanine. ATP + UDP-N-acetylmuramoyl-L-alanyl-gamma-D-glutamyl-meso-2,6-diaminopimelate + D-Alanyl-D-alanine <=> ADP + Orthophosphate + UDP-N-acetylmuramoyl-L-alanyl-D-glutamyl-6-carboxy-L-lysyl-D-alanyl-D-alanine (R04617, EC 6.3.2.10). Catalysed by UDP-N-acetylmuramoyl-tripeptide--D-alanyl-D-alanine ligase: WS70_02580.
- L-Homoserine <=> L-Aspartate 4-semialdehyde. L-Homoserine + NAD+ <=> L-Aspartate 4-semialdehyde + NADH + H+ (R01773, EC 1.1.1.3). Catalysed by homoserine dehydrogenase: WS70_07780.
- L-Homoserine <=> L-Aspartate 4-semialdehyde. L-Homoserine + NADP+ <=> L-Aspartate 4-semialdehyde + NADPH + H+ (R01775, EC 1.1.1.3). Catalysed by homoserine dehydrogenase: WS70_07780.

[Modules complete in this genome]
- Lysine biosynthesis, succinyl-DAP pathway, aspartate => lysine (M00016)
